Fatty acids biosynthesis in Komagataeibacter xylinus E25

Genome GCF_000550765.1 (Alphaproteobacteria); 12 of 15 orthologous groups present.

- AccA, Acetyl-CoA carboxylase alpha subunit (COG0825; EC 6.4.1.2): H845_RS02440 (WP_025437546.1, 318 aa)
  hydrogencarbonate + acetyl-CoA + ATP = malonyl-CoA + ADP + phosphate + H(+)
- AccB, Biotin carboxyl carrier protein (COG0511): H845_RS06925 (WP_025438373.1, 144 aa), H845_RS06935 (WP_025438375.1, 152 aa), H845_RS09200 (WP_025438794.1, 455 aa), H845_RS14890 (WP_025439786.1, 153 aa)
- AccD, Acetyl-CoA carboxylase beta subunit (COG0777; EC 6.4.1.2): H845_RS15200 (WP_025439841.1, 289 aa)
  hydrogencarbonate + acetyl-CoA + ATP = malonyl-CoA + ADP + phosphate + H(+)
- FabD, Malonyl CoA-acyl carrier protein transacylase (COG0331; EC 2.3.1.39): H845_RS04400 (WP_081749497.1, 325 aa)
  holo-[ACP] + malonyl-CoA = malonyl-[ACP] + CoA
- FabH, 3-oxoacyl-[acyl-carrier-protein] synthase III (COG0332; EC 2.3.1.41;EC 2.3.1.180): H845_RS10065 (WP_025438941.1, 323 aa)
  a fatty acyl-[ACP] + malonyl-[ACP] + H(+) = a 3-oxoacyl-[ACP] + holo-[ACP] + CO2; malonyl-[ACP] + acetyl-CoA + H(+) = 3-oxobutanoyl-[ACP] + CO2 + CoA
- FabG, 3-oxoacyl-[acyl-carrier-protein] reductase (COG1028; EC 1.1.1.100): H845_RS00845 (WP_025437255.1, 253 aa), H845_RS01280 (WP_025437338.1, 334 aa), H845_RS03830 (WP_025437805.1, 251 aa), H845_RS03855 (WP_025437810.1, 245 aa), H845_RS04040 (WP_025437846.1, 256 aa), H845_RS04405 (WP_025437917.1, 251 aa), H845_RS05420 (WP_025438089.1, 259 aa), H845_RS05485 (WP_025438102.1, 252 aa), H845_RS05780 (WP_025438158.1, 257 aa), H845_RS06010 (WP_025438200.1, 253 aa), H845_RS06305 (WP_025438256.1, 266 aa), H845_RS06555 (WP_025438304.1, 286 aa), H845_RS08555 (WP_025438671.1, 242 aa), H845_RS09715 (WP_025438884.1, 262 aa), H845_RS11060 (WP_025439108.1, 261 aa), H845_RS11685 (WP_025439224.1, 259 aa), H845_RS11695 (WP_025439226.1, 249 aa), H845_RS11710 (WP_025439229.1, 237 aa), H845_RS14380 (WP_025439692.1, 245 aa), H845_RS15260 (WP_025439852.1, 152 aa), H845_RS17125 (WP_025440104.1, 237 aa), H845_RS17135 (WP_025440106.1, 253 aa)
  a (3R)-hydroxyacyl-[ACP] + NADP(+) = a 3-oxoacyl-[ACP] + NADPH + H(+)
- FabA, 3-hydroxymyristoyl/3-hydroxydecanoyl-[acyl carrier protein] dehydratase (COG0764; EC 4.2.1.59): H845_RS02590 (WP_025437576.1, 161 aa)
  a (3R)-hydroxyacyl-[ACP] = a (2E)-enoyl-[ACP] + H2O
- FabI, Enoyl-[acyl-carrier-protein] reductase (COG0623; EC 1.3.1.9): H845_RS08375 (WP_010507823.1, 279 aa)
  a 2,3-saturated acyl-[ACP] + NAD(+) = a (2E)-enoyl-[ACP] + NADH + H(+)
- FabB, 3-oxoacyl-[acyl-carrier-protein] synthase (COG0304; EC 2.3.1.41): H845_RS04415 (WP_081749384.1, 427 aa)
  a fatty acyl-[ACP] + malonyl-[ACP] + H(+) = a 3-oxoacyl-[ACP] + holo-[ACP] + CO2
- CaiD, Enoyl-CoA hydratase/carnithine racemase (COG1024; EC 4.2.1.17;EC 4.2.1.149): H845_RS15235 (WP_025439847.1, 352 aa)
  (1) a 4-saturated-(3S)-3-hydroxyacyl-CoA = a (3E)-enoyl-CoA + H2O. (2) a (3S)-3-hydroxyacyl-CoA = a (2E)-enoyl-CoA + H2O; (R)-carnitinyl-CoA = crotonobetainyl-CoA + H2O
- CaiA, Acyl-CoA dehydrogenase (COG1960; EC 1.3.99.-): H845_RS00530 (WP_025437199.1, 423 aa), H845_RS00540 (WP_025437201.1, 383 aa), H845_RS00545 (WP_025437202.1, 416 aa), H845_RS06425 (WP_025438279.1, 386 aa), H845_RS07565 (WP_025438492.1, 374 aa), H845_RS11220 (WP_244150824.1, 421 aa)
- AcpP, Acyl carrier protein (COG0236): H845_RS04410 (WP_003618476.1, 79 aa), H845_RS04480 (WP_007400085.1, 83 aa)
Not found in this genome: AccC (COG0439), PaaJ (COG0183), FadB (COG1250)
